Protein lipoylation via endogenous pathway in Paraburkholderia solisilvae

Class: Protein modification. Proteins placed by automatic annotation (unreviewed entries).

Sub-pathway: protein N(6)-(lipoyl)lysine from octanoyl-[acyl-carrier-protein]
Step 1 of 2: lipoyl(octanoyl) transferase (EC 2.3.1.181). Genes: lipB (LMG29739_02508, A0A6J5DTQ3)
  octanoyl-[ACP] + L-lysyl-[protein] = N(6)-octanoyl-L-lysyl-[protein] + holo-[ACP] + H(+) [RHEA:17665]
Step 2 of 2: lipoyl synthase (EC 2.8.1.8). Genes: lipA_1 (LMG29739_02507, A0A6J5DRR9), lipA_2 (LMG29739_05382, A0A6J5ET59)
  [[Fe-S] cluster scaffold protein carrying a second [4Fe-4S](2+) cluster] + N(6)-octanoyl-L-lysyl-[protein] + 2 oxidized [2Fe-2S]-[ferredoxin] + 2 S-adenosyl-L-methionine + 4 H(+) = [[Fe-S] cluster scaffold protein] + N(6)-[(R)-dihydrolipoyl]-L-lysyl-[protein] + 4 Fe(3+) + 2 hydrogen sulfide + 2 5'-deoxyadenosine + 2 L-methionine + 2 reduced [2Fe-2S]-[ferredoxin] [RHEA:16585]
